Starch and sucrose metabolism - Aeropyrum camini
KEGG pathway acj00500
Organism: Aeropyrum camini (Prokaryotes > Archaea > Thermoproteota > Aeropyrum)
Projected from a reference pathway through KEGG orthologs, so not all of it need apply to this organism.
Only part of this genome's gene assignments is listed here.
Class: Metabolism > Carbohydrate metabolism

[Reactions]
D-Glucose 1-phosphate <=> D-Glucose 6-phosphate (R08639, EC 5.4.2.2). Catalysed by phosphomannomutase / phosphoglucomutase: ACAM_0238.
D-Glucose => D-Glucose 6-phosphate. ATP + D-Glucose <=> ADP + D-Glucose 6-phosphate (R00299, EC 2.7.1.2). Catalysed by glucokinase: ACAM_1310.
D-Glucose 6-phosphate <=> D-Fructose 6-phosphate (R00771, EC 5.3.1.9). Catalysed by glucose/mannose-6-phosphate isomerase: ACAM_0539.
Maltose => alpha-Maltose 1-phosphate. ATP + Maltose <=> ADP + alpha-Maltose 1-phosphate (R09945, EC 2.7.1.175). Catalysed by maltokinase: ACAM_1446.
